(R)-pantothenate biosynthesis in Helianthus annuus

Class: Cofactor biosynthesis. Proteins placed by automatic annotation (unreviewed entries).

Sub-pathway: (R)-pantoate from 3-methyl-2-oxobutanoate
Step 1 of 2: 3-methyl-2-oxobutanoate hydroxymethyltransferase (EC 2.1.2.11). Genes: PANB1 (HannXRQ_Chr17g0562171, A0A251RX25), HannXRQ_Chr15g0474641 (A0A251S750)
  (6R)-5,10-methylene-5,6,7,8-tetrahydrofolate + 3-methyl-2-oxobutanoate + H2O = 2-dehydropantoate + (6S)-5,6,7,8-tetrahydrofolate [RHEA:11824]

Sub-pathway: (R)-pantothenate from (R)-pantoate and beta-alanine
Step 1 of 1: pantoate--beta-alanine ligase (AMP-forming) (EC 6.3.2.1). Genes: PANC (HannXRQ_Chr04g0110691, A0A251UYE0)
  (R)-pantoate + beta-alanine + ATP = (R)-pantothenate + AMP + diphosphate + H(+) [RHEA:10912]
